Cysteine Metabolism in Acetobacter nitrogenifigens DSM 23921 LMG 23498
Subsystem of EMBL GEMs Acetobacter nitrogenifigens DSM 23921 LMG 23498, a genome-scale metabolic model of Acetobacter nitrogenifigens DSM 23921 LMG 23498. It holds 11 reactions and 16 genes.
The model file names no subsystems; reactions are grouped by the subsystem or pathway that their identifiers have in BiGG, VMH, KEGG or MetaCyc, so a group may be only a fragment of its pathway.

reaction | equation | compartment | EC | gene rule | PMID
AMPTASECG: Alanyl aminopeptidase (cys-gly) | Cys-Gly + H2O → L-Cysteine + Glycine | cytosol | 3.4.13.18 | WP_026396819.1 or WP_026397732.1 or WP_035376014.1 or WP_084440390.1 | -
CYSDS: Cysteine Desulfhydrase | L-Cysteine + H2O → Hydrogen sulfide + Ammonium + Pyruvate | cytosol | 4.4.1.8 | WP_026397490.1 | -
CYSS: Cysteine synthase | O-Acetyl-L-serine + Hydrogen sulfide → Acetate + L-Cysteine + H+ | cytosol | 2.5.1.65 | WP_026398620.1 or WP_026399361.1 | -
CYSDSF: Cysteine desulfurase | L-Cysteine → L-Alanine + Sulfur | cytosol | - | WP_026397732.1 | -
SADT2: Sulfate adenyltransferase | ATP + GTP + H2O + Sulfate → Adenosine 5'-phosphosulfate + GDP + Phosphate + Diphosphate | cytosol | 2.7.7.4 | WP_026397247.1 or (WP_026397419.1 and WP_084440312.1) | -
ADSK: Adenylyl-sulfate kinase | Adenosine 5'-phosphosulfate + ATP → ADP + H+ + 3'-Phosphoadenylyl sulfate | cytosol | 2.7.1.25 | - | -
PAPSR: Phosphoadenylyl-sulfate reductase (thioredoxin) | 3'-Phosphoadenylyl sulfate + Reduced thioredoxin → 2 H+ + Adenosine 3',5'-bisphosphate + Sulfite + Oxidized thioredoxin | cytosol | 1.8.4.8 | WP_026397098.1 or WP_026397418.1 | -
BPNT: 3',5'-bisphosphate nucleotidase | H2O + Adenosine 3',5'-bisphosphate → AMP + Phosphate | cytosol | 3.1.3.7 | WP_026397283.1 | -
PAPSR2: Phosphoadenylyl-sulfate reductase (glutaredoxin) | Glutaredoxin (reduced) + 3'-Phosphoadenylyl sulfate → Glutaredoxin (oxidized) + 2 H+ + Adenosine 3',5'-bisphosphate + Sulfite | cytosol | 1.8.4.8 | WP_026398538.1 | -
SERAT: Serine O-acetyltransferase | Acetyl-CoA + L-Serine ⇌ O-Acetyl-L-serine + CoA | cytosol | 2.3.1.30 | WP_084440419.1 | -
SLCYSS: O-acetyl-L-serine sulfhydrylase | O-Acetyl-L-serine + Thiosulfate → Acetate + S-Sulfo-L-cysteine | cytosol | 2.5.1.47 | WP_035376148.1 | -

Genes: WP_026396819.1, WP_026397732.1, WP_035376014.1, WP_084440390.1, WP_026397283.1, WP_026397490.1, WP_026398620.1, WP_026399361.1, WP_026397098.1, WP_026397418.1, WP_026398538.1, WP_026397247.1, WP_026397419.1, WP_084440312.1, WP_084440419.1, WP_035376148.1